Organism: Mus musculus (translated from human by orthology)
Evidence: text mining, prediction, high-throughput screens or automatic expansion of pathway diagrams; not curated as such by hand

Text-mined or predicted regulation:
1. Sp1 induces transcription of [this gene product] [ExTRI; PMID 21872883]
2. Transcription factors without a cited paper, each regulates transcription of [this gene product]: Ctcf, E2f4, Fos, Foxa1, Gata2, Gata3, Prdm14, Runx1, Spi1, Stat1, Tal1, Tfap2c [PAZAR, DoRothEA confidence D]; E2f1 [ENCODE-proximal]; Znf263 [ENCODE-proximal, PAZAR, DoRothEA confidence D]

Target: Bmpr1a
Identifier: P36895
Protein name: Bone morphogenetic protein receptor type-1A